Organism: Marilutibacter aestuarii. Proteins placed by automatic annotation (unreviewed entries).

Sub-pathway: FAD from FMN
Step 1 of 1: FAD synthase (EC 2.7.7.2); riboflavin kinase (EC 2.7.1.26). Genes: FKV25_08305 (A0A508A5W6)
  FMN + ATP + H(+) = FAD + diphosphate [RHEA:17237]
  riboflavin + ATP = FMN + ADP + H(+) [RHEA:14357]

Pathway: FAD biosynthesis (cofactor biosynthesis) in Marilutibacter aestuarii.
